Prostate cancer - Mesocricetus auratus (golden hamster)
KEGG pathway maua05215
Organism: Mesocricetus auratus (golden hamster) (Eukaryotes > Animals > Mammals > Rodents)
Genes are placed on KEGG's reference pathway by orthology. The organism may not use every step.
Class: Human Diseases > Cancer: specific types

Prostate cancer constitutes a major health problem in Western countries. It is the most frequently diagnosed cancer among men and the second leading cause of male cancer deaths. The identification of key molecular alterations in prostate-cancer cells implicates carcinogen defenses (GSTP1), growth-factor-signaling pathways (NKX3.1, PTEN, and p27), and androgens (AR) as critical determinants of the phenotype of prostate-cancer cells. Glutathione S-transferases (GSTP1) are detoxifying enzymes. Cells of prostatic intraepithelial neoplasia, devoid of GSTP1, undergo genomic damage mediated by carcinogens. NKX3.1, PTEN, and p27 regulate the growth and survival of prostate cells in the normal prostate. Inadequate levels of PTEN and NKX3.1 lead to a reduction in p27 levels and to increased proliferation and decreased apoptosis. Androgen receptor (AR) is a transcription factor that is normally activated by its androgen ligand. During androgen withdrawal therapy, the AR signal transduction pathway also could be activated by amplification of the AR gene, by AR gene mutations, or by altered activity of AR coactivators. Through these mechanisms, tumor cells lead to the emergence of androgen-independent prostate cancer.

Interactions and regulation (reference wiring, genes placed by orthology)
- Key: -> activation, -| inhibition, => induced expression, =| repressed expression, --- binding, -+- dissociation, ..> indirect effect, -/- lost interaction, ... state change.
- Gstp1/101840758 [GSTP] -/- 2-Amino-1-methyl-6-phenylimidazo[4,5-b]pyridine
- Cdkn1b -/- the complex of Cdk2 + Ccne1/Ccne2
- the complex of Cdk2 + Ccne1/Ccne2 phosphorylates Rb1
- Pten -/- Phosphatidylinositol-3,4,5-trisphosphate
- Nkx3-1 -/- Akt1/Akt3/Akt2
- Akt1/Akt3/Akt2 -> Mdm2/121134106 [MDM2]; Chuk/Ikbkb/Ikbkg; Mtor (phosphorylation)
- Akt1/Akt3/Akt2 -| Casp9; Bad; Foxo1; Cdkn1a; Cdkn1b; Gsk3b (phosphorylation)
- Chuk/Ikbkb/Ikbkg phosphorylates Nfkbia
- Mdm2/121134106 [MDM2] -| Tp53
- Gsk3b -| Atf4 group (Atf4, Creb1, Creb5, Creb3l3, Creb3l4, Creb3, Creb3l1, Creb3l2); Ctnnb1 (phosphorylation)
- Atf4 group -| Ep300/Crebbp
- Ep300/Crebbp -/- Tp53
- Ctnnb1 -| Ep300/Crebbp
- Ctnnb1 -> Tcf7 group (Tcf7, Tcf7l1, Tcf7l2, Lef1, 121142589 [TCF7L1])
- Tcf7 group => Ccnd1
- E2f1/E2f2/E2f3 -+- Rb1
- Egf group (Egf, Pdgfa, Pdgfb, Ins, Pdgfc, Pdgfd, Igf1, Tgfa) -> Egfr group (Egfr, Fgfr1, Pdgfra, Erbb2, Insrr, Igf1r, Pdgfrb, Fgfr2)
- Egfr group -> Pik3cb group (Pik3cb, Pik3cd, Pik3ca, Pik3r2, Pik3r1, 101831400 [PIK3R1_2_3]); Grb2
- Pik3cb group -> Pdpk1; Akt1/Akt3/Akt2 via Phosphatidylinositol-3,4,5-trisphosphate
- Pdpk1 -> Akt1/Akt3/Akt2 (phosphorylation)
- Grb2 -> Sos2/Sos1
- Sos2/Sos1 -> Hras group (Hras, Kras, Nras, 121137054 [NRAS])
- Hras group -> Braf/Raf1/Araf
- Braf/Raf1/Araf -> Map2k1/Map2k2 (phosphorylation)
- Map2k1/Map2k2 -> Mapk1/Mapk3 (phosphorylation)
- Mapk1/Mapk3 ..> Ar
- Nfkb1/Rela -+- Nfkbia
- Nfkb1/Rela => Bcl2
- Dihydrotestosterone -> the complex of Ar + Hsp90aa1 group (Hsp90aa1, Hsp90ab1, Hsp90b1, 101833905 [HSP90A], 110342745 [HSP90A])
- the complex of Ar + Hsp90aa1 group -> Ar
- Testosterone -> the complex of Ar + Hsp90aa1 group
- Progesterone/Flutamide/Estradiol-17beta -> the complex of Ar + Hsp90aa1 group

Genes
- Pik3cb (101823280): phosphatidylinositol 4,5-bisphosphate 3-kinase catalytic subunit beta isoform [K00922; EC 2.7.1.153]
- Pik3cd (101828739): phosphatidylinositol 4,5-bisphosphate 3-kinase catalytic subunit delta isoform isoform X4 [K00922; EC 2.7.1.153]
- Pik3ca (101843471): phosphatidylinositol 4,5-bisphosphate 3-kinase catalytic subunit alpha isoform [K00922; EC 2.7.1.153]
- Pten (101825008): phosphatidylinositol 3,4,5-trisphosphate 3-phosphatase and dual-specificity protein phosphatase PTEN [K01110; EC 3.1.3.16, 3.1.3.48, 3.1.3.67]
- Plat (101834692): tissue-type plasminogen activator isoform X1 [K01343; EC 3.4.21.68]
- Plau (101830372): urokinase-type plasminogen activator [K01348; EC 3.4.21.73]
- 101834647: stromelysin-1 isoform X1 [K01394; EC 3.4.24.17]
- Mmp9 (101823596): matrix metalloproteinase-9 [K01403; EC 3.4.24.35]
- Ctnnb1 (101822512): catenin beta-1 [K02105]
- Bad (101836153): bcl2-associated agonist of cell death isoform X1 [K02158]
- Bcl2 (101833785): apoptosis regulator Bcl-2 [K02161]
- Cdk2 (101844411): cyclin-dependent kinase 2 [K02206; EC 2.7.11.22]
- Nfkb1 (101839499): nuclear factor NF-kappa-B p105 subunit isoform X1 [K02580]
- Tcf7 (101823261): transcription factor 7 isoform X3 [K02620]
- Pik3r2 (101829045): phosphatidylinositol 3-kinase regulatory subunit beta isoform X2 [K02649]
- 101831400: phosphatidylinositol 3-kinase regulatory subunit gamma isoform X1 [K02649]
- Pik3r1 (101835039): phosphatidylinositol 3-kinase regulatory subunit alpha isoform X1 [K02649]
- Hras (101838968): GTPase HRas isoform X1 [K02833]
- Gsk3b (101836282): glycogen synthase kinase-3 beta isoform X1 [K03083; EC 2.7.11.26]
- Sos2 (101840462): LOW QUALITY PROTEIN: son of sevenless homolog 2 [K03099]
- Sos1 (101842876): son of sevenless homolog 1 [K03099]
- Hsp90aa1 (101829781): heat shock protein HSP 90-alpha [K04079]
- 101833905: LOW QUALITY PROTEIN: heat shock protein HSP 90-beta-like [K04079]
- Hsp90ab1 (101837956): heat shock protein HSP 90-beta [K04079]
- 110342745: heat shock protein HSP 90-alpha-like [K04079]
- Egf (101830366): pro-epidermal growth factor [K04357]
- Pdgfa (101832477): platelet-derived growth factor subunit A isoform X2 [K04359]
- Egfr (101838749): epidermal growth factor receptor isoform X2 [K04361; EC 2.7.10.1]
- Fgfr1 (101842486): fibroblast growth factor receptor 1 isoform X2 [K04362; EC 2.7.10.1]
- Pdgfra (101822506): platelet-derived growth factor receptor alpha isoform X2 [K04363; EC 2.7.10.1]
- Grb2 (101842418): growth factor receptor-bound protein 2 [K04364]
- Braf (101823512): serine/threonine-protein kinase B-raf isoform X1 [K04365; EC 2.7.11.1]
- Raf1 (101843997): RAF proto-oncogene serine/threonine-protein kinase isoform X2 [K04366; EC 2.7.11.1]
- Map2k1 (101831139): dual specificity mitogen-activated protein kinase kinase 1 isoform X1 [K04368; EC 2.7.12.2]
- Map2k2 (101822879): dual specificity mitogen-activated protein kinase kinase 2 isoform X1 [K04369; EC 2.7.12.2]
- Mapk1 (101825943): mitogen-activated protein kinase 1 [K04371; EC 2.7.11.24]
- Mapk3 (101841668): LOW QUALITY PROTEIN: mitogen-activated protein kinase 3 [K04371; EC 2.7.11.24]
- Atf4 (101834246): cyclic AMP-dependent transcription factor ATF-4 [K04374]
- Il1r2 (101842359): interleukin-1 receptor type 2 isoform X1 [K04387]
- Casp9 (101844218): caspase-9 [K04399; EC 3.4.22.62]
- Tp53 (101833915): cellular tumor antigen p53 [K04451]
- Akt1 (101825464): RAC-alpha serine/threonine-protein kinase [K04456; EC 2.7.11.1]
- Akt3 (101840296): RAC-gamma serine/threonine-protein kinase [K04456; EC 2.7.11.1]
- Akt2 (101842312): RAC-beta serine/threonine-protein kinase isoform X1 [K04456; EC 2.7.11.1]
- Chuk (101837015): inhibitor of nuclear factor kappa-B kinase subunit alpha isoform X1 [K04467; EC 2.7.11.10]
- Tcf7l1 (101839395): transcription factor 7-like 1 isoform X1 [K04490]
- 121142589: transcription factor 7-like 1 [K04490]
- Tcf7l2 (101831174): transcription factor 7-like 2 isoform X10 [K04491]
- Lef1 (101823226): lymphoid enhancer-binding factor 1 isoform X2 [K04492]
- Ep300 (101838297): histone acetyltransferase p300 isoform X1 [K04498; EC 2.3.1.48]
- Crebbp (101842987): CREB-binding protein isoform X1 [K04498; EC 2.3.1.48]
- Ccnd1 (101837554): G1/S-specific cyclin-D1 [K04503]
- Ins (101823595): insulin [K04526]
- Grm1 (101831018): metabotropic glutamate receptor 1 isoform X1 [K04603]
- Grm5 (101840496): metabotropic glutamate receptor 5 isoform X1 [K04604]
- Nfkbia (101835014): NF-kappa-B inhibitor alpha [K04734]
- Rela (101831177): transcription factor p65 isoform X1 [K04735]
- Erbb2 (101822760): receptor tyrosine-protein kinase erbB-2 precursor [K05083; EC 2.7.10.1]
- Insrr (101843342): insulin receptor-related protein [K05086; EC 2.7.10.1]
- Igf1r (101825606): insulin-like growth factor 1 receptor [K05087; EC 2.7.10.1]
- Pdgfrb (101840188): platelet-derived growth factor receptor beta [K05089; EC 2.7.10.1]
- Fgfr2 (101837200): fibroblast growth factor receptor 2 isoform X1 [K05093; EC 2.7.10.1]
- Pdgfc (101829713): platelet-derived growth factor C [K05450]
- Pdgfd (101834115): platelet-derived growth factor D isoform X1 [K05450]
- Igf1 (101823090): insulin-like growth factor I [K05459]
- Creb1 (101838929): cyclic AMP-responsive element-binding protein 1 [K05870]
- Pdpk1 (101835018): 3-phosphoinositide-dependent protein kinase 1 isoform X3 [K06276; EC 2.7.11.1]
- Rb1 (101831842): retinoblastoma-associated protein isoform X1 [K06618]
- E2f3 (101840780): transcription factor E2F3 isoform X1 [K06620]
- Cdkn1b (101844027): cyclin-dependent kinase inhibitor 1B [K06624]
- Cdkn1a (101826412): cyclin-dependent kinase inhibitor 1 [K06625]
- Ccne1 (101826826): G1/S-specific cyclin-E1 [K06626]
- Ccne2 (101843918): G1/S-specific cyclin-E2 isoform X1 [K06626]
- Mdm2 (101833011): E3 ubiquitin-protein ligase Mdm2 [K06643; EC 2.3.2.27]
- 121134106: LOW QUALITY PROTEIN: E3 ubiquitin-protein ligase Mdm2-like [K06643; EC 2.3.2.27]
- Foxo1 (101827069): forkhead box protein O1 [K07201]
- Mtor (101835701): serine/threonine-protein kinase mTOR isoform X1 [K07203; EC 2.7.11.1]
- Ikbkb (101834429): inhibitor of nuclear factor kappa-B kinase subunit beta isoform X2 [K07209; EC 2.7.11.10]
- Ikbkg (101824046): NF-kappa-B essential modulator isoform X1 [K07210]
- Kras (101835944): GTPase KRas isoform X1 [K07827]
- Nras (101841999): GTPase NRas isoform X1 [K07828]
- 121137054: GTPase NRas-like [K07828]
- Ar (101838789): androgen receptor [K08557]
- Tgfa (101823727): protransforming growth factor alpha [K08774]
- Araf (101826679): serine/threonine-protein kinase A-Raf isoform X2 [K08845; EC 2.7.11.1]
- Creb5 (101844837): cyclic AMP-responsive element-binding protein 5 isoform X2 [K09047]
- Creb3l3 (101823321): cyclic AMP-responsive element-binding protein 3-like protein 3 isoform X2 [K09048]
- Creb3l4 (101826865): cyclic AMP-responsive element-binding protein 3-like protein 4 isoform X1 [K09048]
- Creb3 (101834652): cyclic AMP-responsive element-binding protein 3 isoform X1 [K09048]
- Creb3l1 (101837749): cyclic AMP-responsive element-binding protein 3-like protein 1 [K09048]
- Creb3l2 (101844692): cyclic AMP-responsive element-binding protein 3-like protein 2 isoform X2 [K09048]
- Zeb1 (101832581): zinc finger E-box-binding homeobox 1 [K09299]
- Nkx3-1 (101823636): homeobox protein Nkx-3.1 [K09348]
- E2f2 (101842818): transcription factor E2F2 isoform X1 [K09389]
- Erg (101823381): transcriptional regulator ERG isoform X1 [K09435]
- Hsp90b1 (101844365): endoplasmin [K09487]
- Tmprss2 (101843596): transmembrane protease serine 2 isoform X1 [K09633; EC 3.4.21.122]
- Srd5a2 (101831309): 3-oxo-5-alpha-steroid 4-dehydrogenase 2 [K12344; EC 1.3.1.22]
- 101841460: folate receptor alpha [K13649]
- 121144280: folate receptor beta-like isoform X1 [K13649]
- Folh1b (101841671): putative N-acetylated-alpha-linked acidic dipeptidase isoform X1 [K14592; EC 3.4.17.21]
- Slc19a1 (101837056): reduced folate transporter [K14609]
- Slc46a1 (101826895): proton-coupled folate transporter isoform X1 [K14613]
- Etv5 (101826616): ETS translocation variant 5 isoform X2 [K15593]
- Spint1 (101837559): Kunitz-type protease inhibitor 1 [K15619]
- Pdgfb (101835912): platelet-derived growth factor subunit B isoform X1 [K17386]
- E2f1 (101831709): transcription factor E2F1 [K17454]
- 101840758: glutathione S-transferase P 2-like isoform X2 [K23790; EC 2.5.1.18]
- Gstp1 (101841030): glutathione S-transferase P [K23790; EC 2.5.1.18]
